Protein lipoylation via endogenous pathway in Paenibacillus nuruki

Class: Protein modification. Proteins placed by automatic annotation (unreviewed entries).

Sub-pathway: protein N(6)-(lipoyl)lysine from octanoyl-[acyl-carrier-protein]
Step 1 of 2: lipoyl(octanoyl) transferase (EC 2.3.1.181). Genes: lipB (PTI45_02454, A0A1E3L2S7)
  octanoyl-[ACP] + L-lysyl-[protein] = N(6)-octanoyl-L-lysyl-[protein] + holo-[ACP] + H(+) [RHEA:17665]
